L-tryptophan degradation via kynurenine pathway in Trichoderma atroviride IMI 206040

Class: Amino-acid degradation. Proteins placed by automatic annotation (unreviewed entries).

Sub-pathway: L-kynurenine from L-tryptophan
Step 2 of 2: arylformamidase (EC 3.5.1.9). Genes: TRIATDRAFT_296993 (G9NF87)
  N-formyl-L-kynurenine + H2O = L-kynurenine + formate + H(+) [RHEA:13009]
